A KEGG organism pathway
Organism: Acinetobacter piscicola (Prokaryotes > Bacteria > other Gammaproteobacteria > Acinetobacter)
The steps and any description are KEGG's general ones. This genome's genes are matched to them by orthology.
Only part of this genome's gene assignments is listed here.

[Reactions]
- L-Alanine <=> D-Alanine (R00401, EC 5.1.1.1). Catalysed by alanine racemase: alr (ACDW34_11865).
- D-Glutamate => UDP-N-acetylmuramoyl-L-alanyl-D-glutamate. ATP + UDP-N-acetylmuramoyl-L-alanine + D-Glutamate <=> ADP + Orthophosphate + UDP-N-acetylmuramoyl-L-alanyl-D-glutamate (R02783, EC 6.3.2.9). Catalysed by UDP-N-acetylmuramoylalanine--D-glutamate ligase: murD (ACDW34_01870).
- L-Glutamate <=> D-Glutamate (R00260, EC 5.1.1.3). Catalysed by glutamate racemase: murI (ACDW34_02260).
- LL-2,6-Diaminoheptanedioate <=> meso-2,6-Diaminoheptanedioate (R02735, EC 5.1.1.7). Catalysed by diaminopimelate epimerase: dapF (ACDW34_05280).

Name of this pathway: D-Amino acid metabolism - Acinetobacter piscicola
KEGG pathway apis00470
Class: Metabolism > Metabolism of other amino acids
